A KEGG organism pathway
Organism: Solidesulfovibrio sp. DCME (Prokaryotes > Bacteria > Thermodesulfobacteriota > Solidesulfovibrio)
The steps and any description are KEGG's general ones. This genome's genes are matched to them by orthology.
Only part of this genome's gene assignments is listed here.

Reactions
- (2S,4S)-4-Hydroxy-2,3,4,5-tetrahydrodipicolinate => 2,3,4,5-Tetrahydrodipicolinate. 2,3,4,5-Tetrahydrodipicolinate + NAD+ + H2O <=> (2S,4S)-4-Hydroxy-2,3,4,5-tetrahydrodipicolinate + NADH + H+ (R04198, EC 1.17.1.8). Catalysed by 4-hydroxy-tetrahydrodipicolinate reductase: dapB (ACP59X_11455).
- (2S,4S)-4-Hydroxy-2,3,4,5-tetrahydrodipicolinate => 2,3,4,5-Tetrahydrodipicolinate. 2,3,4,5-Tetrahydrodipicolinate + NADP+ + H2O <=> (2S,4S)-4-Hydroxy-2,3,4,5-tetrahydrodipicolinate + NADPH + H+ (R04199, EC 1.17.1.8). Catalysed by 4-hydroxy-tetrahydrodipicolinate reductase: dapB.
- UDP-N-acetylmuramoyl-L-alanyl-gamma-D-glutamyl-meso-2,6-diaminopimelate => UDP-N-acetylmuramoyl-L-alanyl-D-glutamyl-6-carboxy-L-lysyl-D-alanyl-D-alanine. ATP + UDP-N-acetylmuramoyl-L-alanyl-gamma-D-glutamyl-meso-2,6-diaminopimelate + D-Alanyl-D-alanine <=> ADP + Orthophosphate + UDP-N-acetylmuramoyl-L-alanyl-D-glutamyl-6-carboxy-L-lysyl-D-alanyl-D-alanine (R04617, EC 6.3.2.10). Catalysed by UDP-N-acetylmuramoyl-tripeptide--D-alanyl-D-alanine ligase: ACP59X_07450.

Name of this pathway: Lysine biosynthesis - Solidesulfovibrio sp. DCME
KEGG pathway soli00300
Class: Metabolism > Amino acid metabolism

Modules complete in this genome
- Lysine biosynthesis, DAP aminotransferase pathway, aspartate => lysine (M00527)
